Cysteine biosynthesis in Bergeyella cardium HPQL

Genome GCF_009914665.1 (Bacteroidota); 5 of 8 orthologous groups present.

- CysN, Sulfate adenylyltransferase large subunit (COG2895; EC 2.7.7.4): DBX24_RS06170 (WP_120489486.1, 414 aa)
  sulfate + ATP + H(+) = adenosine 5'-phosphosulfate + diphosphate
- CysH, Phosphoadenylyl sulfate (PAPS) reductase (COG0175; EC 1.8.4.8): DBX24_RS06175 (WP_160224316.1, 302 aa), DBX24_RS06180 (WP_120489484.1, 231 aa)
  [thioredoxin]-disulfide + sulfite + adenosine 3',5'-bisphosphate + 2 H(+) = [thioredoxin]-dithiol + 3'-phosphoadenylyl sulfate
- CysJ, Sulfite reductase alpha subunit (flavoprotein) (COG0369; EC 1.8.1.2): DBX24_RS04135 (WP_160224054.1, 735 aa)
  hydrogen sulfide + 3 NADP(+) + 3 H2O = sulfite + 3 NADPH + 4 H(+)
- CysE, Serine acetyltransferase (COG1045; EC 2.3.1.30): DBX24_RS05940 (WP_120489531.1, 275 aa), DBX24_RS06780 (WP_160224371.1, 183 aa)
  L-serine + acetyl-CoA = O-acetyl-L-serine + CoA
- CysK, Cysteine synthase (COG0031; EC 2.5.1.47): DBX24_RS00260 (WP_160223600.1, 333 aa), DBX24_RS05945 (WP_120489530.1, 311 aa)
  O-acetyl-L-serine + hydrogen sulfide = L-cysteine + acetate
Not found in this genome: MET3 (COG2046), CysC (COG0529), CysI (COG0155)
